Photosystem I in Cyanobium gracile PCC 6307

Genome GCF_000316515.1 (Cyanobacteriota); 16 of 17 orthologous groups present.

- PsaA, Photosystem I reaction center subunit A1, PsaA (COG5701): CYAGR_RS08740 (WP_015109440.1, 767 aa)
- PsaB, Photosystem I reaction center subunit A2, PsaB (COG5702): CYAGR_RS08735 (WP_015109439.1, 742 aa)
- PsaC, Photosystem I reaction center iron-sulfur center subunit VII, PsaC (COG5703): CYAGR_RS10255 (WP_007099573.1, 81 aa)
- PsaD, Photosystem I reaction center subunit II, PsaD (COG5704): CYAGR_RS07835 (WP_015109263.1, 143 aa)
- PsaE, Photosystem I reaction center subunit IV, PsaE (COG5705): CYAGR_RS14040 (WP_015110498.1, 69 aa)
- PsaF, Photosystem I reaction center subunit III, PsaF (COG5706): CYAGR_RS15360 (WP_015110761.1, 169 aa)
- PsaI, Photosystem I reaction center subunit VIII, PsaI (COG5707): CYAGR_RS08710 (WP_015109434.1, 38 aa)
- PsaJ, Photosystem I reaction center subunit IX, PsaJ (COG5708): CYAGR_RS15355 (WP_015110760.1, 38 aa)
- PsaK, Photosystem I reaction center subunit X, PsaK (COG5709): CYAGR_RS02895 (WP_015108267.1, 85 aa)
- PsaL, Photosystem I reaction center subunit XI, PsaL (COG5710): CYAGR_RS08715 (WP_015109435.1, 163 aa)
- PsaM, Photosystem I reaction center subunit XII, PsaM (COG5711): CYAGR_RS00145 (WP_043325215.1, 34 aa)
- Ycf4, Photosystem I assembly protein Ycf4 (COG5712): CYAGR_RS05525 (WP_015108801.1, 188 aa)
- Ycf3, Photosystem I assembly protein Ycf3, contains TPR repeats (COG5713): CYAGR_RS13730 (WP_015110444.1, 173 aa), CYAGR_RS16785 (WP_015107952.1, 981 aa)
- Ycf37, Photosystem I assembly protein Ycf37, contains TPR repeats (COG5714): CYAGR_RS10830 (WP_015109853.1, 187 aa)
- Ycf33, Photosystem I auxiliary component Ycf33, involved in cyclic electron transport (COG5715): CYAGR_RS13890 (WP_015110474.1, 68 aa)
- LHCA5, Photosystem I light harvesting complex protein, LHCA5/LHCA6/HLI5/Ycf17 family (COG5743): CYAGR_RS00250 (WP_015107730.1, 391 aa), CYAGR_RS00890 (WP_015107856.1, 47 aa), CYAGR_RS00895 (WP_015107857.1, 76 aa), CYAGR_RS03695 (WP_015108434.1, 86 aa), CYAGR_RS04005 (WP_015108497.1, 47 aa), CYAGR_RS04615 (WP_043326463.1, 76 aa), CYAGR_RS07025 (WP_015109106.1, 72 aa), CYAGR_RS07470 (WP_015109196.1, 48 aa), CYAGR_RS14305 (WP_015110549.1, 62 aa), CYAGR_RS15370 (WP_015110763.1, 65 aa), CYAGR_RS18140 (WP_245552597.1, 62 aa)
Not found in this genome: PsaX (COG5745)
